Organism: Mus musculus
Source: Rat Genome Database disease ontology annotations
Evidence codes: ISO sequence orthology

Genes annotated directly (8):
- Ewsr1 (Ewing sarcoma breakpoint region 1): ISO from CTD PMID:12162413
- Hes1 (hes family bHLH transcription factor 1): ISO from CTD PMID:21127729
- Hey1 (hairy/enhancer-of-split related with YRPW motif 1): ISO from CTD PMID:21127729
- Notch2 (notch 2): ISO from CTD PMID:21127729
- Pms2 (PMS1 homolog2, mismatch repair system component): ISO from CTD PMID:15077197
- Pon1 (paraoxonase 1): ISO from CTD PMID:16002382
- Ptch1 (patched 1): ISO from CTD PMID:9581815
- Smo (smoothened, frizzled class receptor): ISO from CTD PMID:9581815

Further genes annotated to more specific terms (180):
Abcb1a, Akt1, Akt3, Alk, Alox5ap, Ank3, Apc, Arid1a, Arid1b, Arid2, Atoh1, Atrx, Aurka, Bard1, Bche, Birc2, Birc3, Braf, Brca2, Brd2, Brd3, Brd4, Ccnd1, Ccne1, Cd44,
Cd55, Cdk6, Cdk9, Cdkn2a, Chaf1a, Chd5, Chd6, Chd7, Chek2, Cic, Crebbp, Csnk2b, Ctcf, Ctdnep1, Ctnnb1, Dbh, Ddx3x, Dicer1, Dis3, Dnmt1, Dnmt3a, Dock8, Ehmt1, Elp1, Erbb2,
Esr1, Esr2, Ezh2, Fbxw7, Fgfr1, Fgfr3, Fli1, Foxo3, Gata3, Gli2, Gnas, Gpr161, Gps2, Gstm1, Gstt1, H3c14, Hace1, Hand2, Hgf, Hic1, Hif1a, Hras, Ifnb1, Ifng, Igf1r,
Igf2bp1, Il18, Il1b, Irs2, Isl1, Kat6a, Kbtbd4, Kdm3b, Kdm4b, Kdm4c, Kdm5c, Kdm6a, Kif1b, Kit, Kmt2a, Kmt2c, Kmt2d, Kras, L3mbtl2, L3mbtl3, Lin28b, Lmo1, Map2k4, Map2k7, Max,
Men1, Met, Mipep, Mmp9, Mpl, Msh6, mt-Co2, Mtfp1, Myb, Myc, Mycl, Mycn, Nkain2, Nme1, Nnat, Nodal, Nono, Nras, Nsd1, Nsd2, Nt5e, Ntrk1, Ntrk2, Otx2, Pak4,
Pdgfra, Pecam1, Phf6, Phox2b, Pik3ca, Pik3cg, Pik3r1, Pink1, Pramex1, Prkar1a, Prmt5, Psmd14, Ptch2, Pten, Ptpn11, Ptpn14, Rac1, Rad21, Rad50, Rassf1, Rassf5, Rb1, Rbm15, Rela, Ret,
S100a10, S100a4, S100a6, Scg5, Scml2, Scnn1a, Sema3b, Skp2, Smarca4, Smarce1, Smyd4, Snrpe, Stat3, Strada, Sufu, Tbr1, Tbx2, Tert, Th, Tnf, Tnfsf10, Trp53, Tsc1, Tsc2, Tubb4a,
Vav1, Wrn, Yap1, Zfx, Zic1

Disease: Primitive Neuroectodermal Tumors
A group of malignant tumors of the nervous system that feature primitive cells with elements of neuronal and/or glial differentiation. Use of this term is limited by some authors to central nervous system tumors and others include neoplasms of similar origin which arise extracranially (i.e., NEUROECTODERMAL TUMORS, PRIMITIVE, PERIPHERAL). This term is also occasionally used as a synonym for MEDULLOBLASTOMA. In general, these tumors arise in the first decade of life and tend to be highly malignant. (From DeVita et al., Cancer: Principles and Practice of Oncology, 5th ed, p2059)
Identifier: DOID:9002904
Synonyms: PNET; PNETs; Primitive Neuroectodermal Tumor; Primitive Neuroepithelial Neoplasm; Primitive Neuroepithelial Neoplasms; Primitive Neuroepithelial Tumor
Parent terms: is a astroblastoma
Child terms with annotated genes: medulloblastoma (100); central nervous system embryonal tumor (3); Primitive Peripheral Neuroectodermal Tumors (99)
